Organism: Rhodotorula graminis WP1. Proteins placed by automatic annotation (unreviewed entries).

Other members. Genes: RHOBADRAFT_6031 (A0A0P9GX90), RHOBADRAFT_43803 (A0A194S451)

Pathway: L-lysine degradation via saccharopine pathway (amino-acid degradation) in Rhodotorula graminis WP1.
